D-alanine biosynthesis in Pedobacter psychrodurus

Class: Amino-acid biosynthesis. Proteins placed by automatic annotation (unreviewed entries).

Sub-pathway: D-alanine from L-alanine
Step 1 of 1: alanine racemase (EC 5.1.1.1). Genes: EZ456_14140 (A0A4V2MQR8)
  L-alanine = D-alanine [RHEA:20249]
